A KEGG organism pathway
Organism: Laribacter hongkongensis (Prokaryotes > Bacteria > Betaproteobacteria > Laribacter)
Genes are placed on KEGG's reference pathway by orthology. The organism may not use every step.
Only part of this genome's gene assignments is listed here.

Genes:
rnc (LHK_01465): Rnc [K03685; EC 3.1.26.3]
LHK_02317: oligoribonuclease [K13288; EC 3.1.-.-]

Name of this pathway: Ribosome biogenesis in eukaryotes - Laribacter hongkongensis
KEGG pathway lhk03008
Class: Genetic Information Processing > Translation

Ribosomes are the cellular factories responsible for making proteins. In eukaryotes, ribosome biogenesis involves the production and correct assembly of four rRNAs and about 80 ribosomal proteins. It requires hundreds of factors not present in the mature particle. In the absence of these proteins, ribosome biogenesis is stalled and cell growth is terminated even under optimal growth conditions. The primary pre-rRNA transcript is assembled into the 90S pre-ribosome, which contains both 40S and 60S assembly factors. Within this complex, the pre-rRNA is cleaved. pre-60S ribosomes are subjected to several sequential processing steps in the nucleoplasm involving numerous assembly intermediates before it is exported to the cytoplasm and matured into the 60S ribosomal subunit. The pre-40S ribosome is matured to the small ribosomal subunit in the cytoplasm by cleavage.
